# Cage1
Organism: Rattus norvegicus (translated from human by orthology)
Evidence: text mining, prediction, high-throughput screens or automatic expansion of pathway diagrams; not curated as such by hand
Identifier: Q66HB6
Protein name: Cancer-associated gene 1 protein homolog

Text-mined or predicted regulation:
1. Transcription factors without a cited paper, each regulates transcription of Cage1: A0A8I5ZMQ8, Fos, Foxa1 [PAZAR, DoRothEA confidence D]; A6JL60, Myc [ENCODE-proximal]